Phosphonate and phosphinate metabolism - Kwoniella shivajii
KEGG pathway ksh00440
Organism: Kwoniella shivajii (Eukaryotes > Fungi > Basidiomycetes > Tremellomycetes)
Derived from the reference map by orthology, which does not show that the pathway is active here.
Class: Metabolism > Metabolism of other amino acids

## Reactions
- CMP-2-aminoethylphosphonate => Diacylglyceryl-2-aminoethylphosphonate. CMP-2-aminoethylphosphonate + 1,2-Diacyl-sn-glycerol <=> CMP + Diacylglyceryl-2-aminoethylphosphonate (R04920, EC 2.7.8.1). Catalysed by ethanolaminephosphotransferase: IL334_002181 (87954312).
- N-Trimethyl-2-aminoethylphosphonate => CMP-N-trimethyl-2-aminoethylphosphonate. CTP + N-Trimethyl-2-aminoethylphosphonate <=> Diphosphate + CMP-N-trimethyl-2-aminoethylphosphonate (R02590, EC 2.7.7.15). Catalysed by choline-phosphate cytidylyltransferase: IL334_000242 (87952373).
